A KEGG organism pathway
Organism: Anoxybacillus flavithermus (Prokaryotes > Bacteria > Bacilli > Anoxybacillus)
Genes are placed on KEGG's reference pathway by orthology. The organism may not use every step.

Interactions and regulation (reference wiring, genes placed by orthology)
  cheA activates yneI/cheY, cheB and cheV by phosphorylation.
  cheB activates and inhibits tlpB group (tlpB, tlpA-1, tlpC, tlpA, mcpC, mcpB, Aflv_1981 [mcp]) by demethylation.
  tlpB group activates the complex of cheW + cheA.
  yneI/cheY acts indirectly on the complex of fliY + fliM + fliG.
  yneI/cheY dissociates from cheC.
  cheC binds cheD.
  cheD activates tlpB group.
  The complex of fliY + fliM + fliG acts indirectly on the complex of motA + motB.
  cheR activates and inhibits tlpB group by methylation.
  cheX inhibits yneI/cheY by dephosphorylation.
  fliY inhibits yneI/cheY by dephosphorylation.
  D-Ribose activates rbsB.

Genes
  tlpB (Aflv_0299): Methyl-accepting chemotaxis protein [K03406]
  tlpA-1 (Aflv_0339): Chemotaxis sensor protein (CHASE 3, HAMP, MCP domains) [K03406]
  tlpC (Aflv_1304): Methyl-accepting chemotaxis protein [K03406]
  tlpA (Aflv_1472): Methyl-accepting chemotaxis protein [K03406]
  mcpC (Aflv_1938): Methyl-accepting chemotaxis protein [K03406]
  Aflv_1981: Methyl-accepting chemotaxis protein [K03406]
  tlpA (Aflv_2005): Methyl-accepting chemotaxis protein [K03406]
  mcpB (Aflv_2027): Methyl-accepting chemotaxis protein [K03406]
  tlpB (Aflv_2244): Methyl-accepting chemotaxis protein [K03406]
  tlpB (Aflv_2651): Methyl-accepting chemotaxis protein [K03406]
  tlpA (Aflv_2716): Methyl-accepting chemotaxis protein [K03406]
  rbsB (Aflv_2668): ABC-type ribose transport system, periplasmic component, contains N-terminal xre family HTH domain [K10439]
  cheA (Aflv_1717): Chemotaxis protein histidine kinase [K03407; EC 2.7.13.3]
  cheW (Aflv_0974): Chemotaxis signal transduction protein [K03408]
  cheW (Aflv_1716): Chemotaxis signal transduction protein: modulation of CheA activity in response to attractants [K03408]
  yneI (Aflv_1499): CheY-like receiver domain protein [K03413]
  cheY (Aflv_1727): Chemotaxis response regulator CheY [K03413]
  cheC (Aflv_1715): Chemotaxis protein phosphatase CheC [K03410]
  cheX (Aflv_1362): CheC [K03409]
  cheB (Aflv_1718): Chemotaxis response regulator CheB [K03412; EC 3.1.1.61, 3.5.1.44]
  cheV (Aflv_1927): Chemotaxis protein CheV (CheW-REC domains) [K03415]
  cheD (Aflv_1714): Chemotaxis protein; stimulates methylation of MCP proteins by CheR [K03411; EC 3.5.1.44]
  cheR (Aflv_1097): Methyl-accepting chemotaxis protein (MCP) methyltransferase [K00575; EC 2.1.1.80]
  fliG (Aflv_1740): Flagellar motor switch protein FliG [K02410]
  fliM (Aflv_1729): Flagellar motor switch protein FliM [K02416]
  fliY (Aflv_1728): Flagellar motor switch protein FliY [K02417]
  motA (Aflv_0807): Flagellar motor protein [K02556]
  motB (Aflv_0806): Flagellar motor protein [K02557]

Name of this pathway: Bacterial chemotaxis - Anoxybacillus flavithermus
KEGG pathway afl02030
Class: Cellular Processes > Cell motility
